Tetrahydrofolate biosynthesis in Lysobacter defluvii IMMIB APB-9 = DSM 18482

Class: Cofactor biosynthesis. Proteins placed by automatic annotation (unreviewed entries).

Sub-pathway: 2-amino-4-hydroxy-6-hydroxymethyl-7,8-dihydropteridine diphosphate from 7,8-dihydroneopterin triphosphate
Step 3 of 4: dihydroneopterin aldolase (EC 4.1.2.25); 7,8-dihydroneopterin epimerase (EC 5.1.99.8). Genes: N791_05100 (A0A0A0MB98)
  7,8-dihydroneopterin = 6-hydroxymethyl-7,8-dihydropterin + glycolaldehyde [RHEA:10540]
  7,8-dihydroneopterin = 7,8-dihydromonapterin [RHEA:45328]

Sub-pathway: 7,8-dihydrofolate from 2-amino-4-hydroxy-6-hydroxymethyl-7,8-dihydropteridine diphosphate and 4-aminobenzoate
Step 1 of 2: dihydropteroate synthase (EC 2.5.1.15). Genes: N791_12015 (A0A0A0MB01)
  (7,8-dihydropterin-6-yl)methyl diphosphate + 4-aminobenzoate = 7,8-dihydropteroate + diphosphate [RHEA:19949]
Step 2 of 2: tetrahydrofolate synthase (EC 6.3.2.17); dihydrofolate synthase (EC 6.3.2.12). Genes: N791_09325 (A0A0A0M3L2)
  (6S)-5,6,7,8-tetrahydrofolyl-(gamma-L-Glu)(n) + L-glutamate + ATP = (6S)-5,6,7,8-tetrahydrofolyl-(gamma-L-Glu)(n+1) + ADP + phosphate + H(+) [RHEA:10580]
  7,8-dihydropteroate + L-glutamate + ATP = 7,8-dihydrofolate + ADP + phosphate + H(+) [RHEA:23584]
  (6R)-5,10-methylenetetrahydrofolyl-(gamma-L-Glu)(n) + L-glutamate + ATP = (6R)-5,10-methylenetetrahydrofolyl-(gamma-L-Glu)(n+1) + ADP + phosphate + H(+) [RHEA:51912]
  10-formyltetrahydrofolyl-(gamma-L-Glu)(n) + L-glutamate + ATP = 10-formyltetrahydrofolyl-(gamma-L-Glu)(n+1) + ADP + phosphate + H(+) [RHEA:51904]

Sub-pathway: 5,6,7,8-tetrahydrofolate from 7,8-dihydrofolate
Step 1 of 1: dihydrofolate reductase (EC 1.5.1.3). Genes: N791_08320 (A0A0A0M6S9)
  (6S)-5,6,7,8-tetrahydrofolate + NADP(+) = 7,8-dihydrofolate + NADPH + H(+) [RHEA:15009]

Not placed at a step:
Other members. Genes: N791_05095 (A0A0A0M933), N791_11200 (A0A0A0M9C8)
